LRRC4
Organism: Macaca mulatta

Receptors in cell-cell communication lists:
NTNG2: listed by ConnectomeDB2025; inferred from the human pair; PMID 17973922